EMBL GEMs Caballeronia sordidicola: Transport, Outer Membrane Porin
Organism: Caballeronia sordidicola
96 reactions and 6 genes.
The model file names no subsystems; reactions are grouped by the subsystem or pathway that their identifiers have in BiGG, VMH, KEGG or MetaCyc, so a group may be only a fragment of its pathway.

- 3 Hydroxyphenylacetic acid [extracellular space] ⇌ 3 Hydroxyphenylacetic acid [periplasm]. 3 hydroxyphenylacetic acid transport via diffusion extracellular to periplasm, encoded by WP_060817639.1.
- Acetoacetate [extracellular space] ⇌ Acetoacetate [periplasm]. Acetoacetate transport via diffusion (extracellular to periplasm), no gene assigned.
- N-Acetyl-D-glucosamine [extracellular space] ⇌ N-Acetyl-D-glucosamine [periplasm]. N-Acetyl-D-glucosamine transport via diffusion (extracellular to periplasm), no gene assigned.
- O-Acetyl-L-serine [extracellular space] ⇌ O-Acetyl-L-serine [periplasm]. O-Acetyl-L-serine transport via diffusion (extracellular to periplasm), no gene assigned.
- Acetate [extracellular space] ⇌ Acetate [periplasm]. Acetate transport via diffusion (extracellular to periplasm), encoded by WP_060817656.1 or WP_082850431.1.
- Adenine [extracellular space] ⇌ Adenine [periplasm]. Adenine transport via diffusion (extracellular to periplasm), no gene assigned.
- 2-Oxoglutarate [extracellular space] ⇌ 2-Oxoglutarate [periplasm]. Alpha-ketoglutarate transport via diffusion (extracellular to periplasm), no gene assigned.
- L-Alanine [extracellular space] ⇌ L-Alanine [periplasm]. L-alanine transport via diffusion (extracellular to periplasm), no gene assigned.
- Allantoin [extracellular space] ⇌ Allantoin [periplasm]. Allantoin transport via diffusion (extracellular to periplasm), no gene assigned.
- L-Asparagine [extracellular space] ⇌ L-Asparagine [periplasm]. L-asparagine transport via diffusion (extracellular to periplasm), no gene assigned.
- Arsenite [extracellular space] ⇌ Arsenite [periplasm]. Arsenite transport via diffusion (extracellular to periplasm), no gene assigned.
- Butanesulfonate [extracellular space] ⇌ Butanesulfonate [periplasm]. Butanesulfonate transport via diffusion (extracellular to periplasm), encoded by WP_060817656.1 or WP_082850431.1.
- Butyrate (n-C4:0) [extracellular space] ⇌ Butyrate (n-C4:0) [periplasm]. Butyrate transport via diffusion (extracellular to periplasm), encoded by WP_060817656.1 or WP_082850431.1.
- Calcium [extracellular space] ⇌ Calcium [periplasm]. Calcium (Ca+2) transport via diffusion (extracellular to periplasm) (EC 3.6.3.8), encoded by WP_060817656.1 or WP_082850431.1.
- Cadmium [extracellular space] ⇌ Cadmium [periplasm]. Cadmium (Cd+2) transport via diffusion (extracellular to periplasm), encoded by WP_060817656.1 or WP_082850431.1.
- Citrate [extracellular space] ⇌ Citrate [periplasm]. Citrate transport via diffusion (extracellular to periplasm), no gene assigned.
- Cellobiose [extracellular space] ⇌ Cellobiose [periplasm]. Cellobiose transport transport via diffusion extracellular to periplasm, encoded by WP_060817639.1.
- Cellobiose [periplasm] → Cellobiose [cytosol]. Cellobiose transport via permease, no gene assigned.
- Chloride [extracellular space] ⇌ Chloride [periplasm]. Chloride (Cl-1) transport via diffusion (extracellular to periplasm), encoded by WP_060817656.1 or WP_082850431.1.
- CO2 [extracellular space] ⇌ CO2 [periplasm]. CO2 transport via diffusion (extracellular to periplasm), encoded by WP_060817656.1 or WP_082850431.1.
- Co2+ [extracellular space] ⇌ Co2+ [periplasm]. Cobalt (Co+2) transport via diffusion (extracellular to periplasm), encoded by WP_060817656.1 or WP_082850431.1.
- Cu2+ [extracellular space] ⇌ Cu2+ [periplasm]. Copper (Cu+2) transport via diffusion (extracellular to periplasm), encoded by WP_060817656.1 or WP_082850431.1.
- Cu+ [extracellular space] ⇌ Cu+ [periplasm]. Copper (Cu+1) transport via diffusion (extracellular to periplasm), encoded by WP_060817656.1 or WP_082850431.1.
- D Arabinose [extracellular space] ⇌ D Arabinose [periplasm]. D-arabinose transport via diffusion (extracellular to periplasm), encoded by WP_060817639.1.
- Decanoate (n-C10:0) [extracellular space] ⇌ Decanoate (n-C10:0) [periplasm]. Decanoate transport via diffusion (extracellular to periplasm), no gene assigned.
- 2-Dehydro-3-deoxy-D-gluconate [extracellular space] ⇌ 2-Dehydro-3-deoxy-D-gluconate [periplasm]. 2-dehydro-3-deoxy-D-gluconate transport via diffusion (extracellular to periplasm), no gene assigned.
- D-Lactate [extracellular space] ⇌ D-Lactate [periplasm]. D-lactate transport via diffusion (extracellular to periplasm), no gene assigned.
- Ethanesulfonate [extracellular space] ⇌ Ethanesulfonate [periplasm]. Ethanesulfonate transport via diffusion (extracellular to periplasm), encoded by WP_060817656.1 or WP_082850431.1.
- Ethanol [extracellular space] ⇌ Ethanol [periplasm]. Ethanol transport via diffusion (extracellular to periplasm), encoded by WP_060817656.1 or WP_082850431.1.
- Fe2+ [extracellular space] ⇌ Fe2+ [periplasm]. Iron (II) transport via diffusion (extracellular to periplasm), encoded by WP_060817656.1 or WP_082850431.1.
- Fe3+ [extracellular space] ⇌ Fe3+ [periplasm]. Iron (III) transport via diffusion (extracellular to periplasm), encoded by WP_060817656.1 or WP_082850431.1.
- Formate [extracellular space] ⇌ Formate [periplasm]. Formate transport via diffusion (extracellular to periplasm), encoded by WP_060817656.1 or WP_082850431.1.
- D-Fructose [extracellular space] ⇌ D-Fructose [periplasm]. D-fructose transport via diffusion (extracellular to periplasm), no gene assigned.
- Fumarate [extracellular space] ⇌ Fumarate [periplasm]. Fumarate transport via diffusion (extracellular to periplasm), no gene assigned.
- Sn-Glycero-3-phosphocholine [extracellular space] ⇌ Sn-Glycero-3-phosphocholine [periplasm]. Glycero-3-phosphocholine transport via diffusion (extracellular to periplasm), no gene assigned.
- Sn-Glycero-3-phosphoethanolamine [extracellular space] ⇌ Sn-Glycero-3-phosphoethanolamine [periplasm]. Glycero-3-phosphoethanolamine transport via diffusion (extracellular to periplasm), no gene assigned.
- Sn-Glycero-3-phospho-1-inositol [extracellular space] ⇌ Sn-Glycero-3-phospho-1-inositol [periplasm]. Glycero-3-phospho-1-inositol transport via diffusion (extracellular to periplasm), no gene assigned.
- Glycerophosphoserine [extracellular space] ⇌ Glycerophosphoserine [periplasm]. Glycerophosphserine transport via diffusion (extracellular to periplasm), no gene assigned.
- L-Galactonate [extracellular space] ⇌ L-Galactonate [periplasm]. L-galactonate transport via diffusion (extracellular to periplasm), no gene assigned.
- D-Galactarate [extracellular space] ⇌ D-Galactarate [periplasm]. D-galactarte transport via diffusion (extracellular to periplasm), no gene assigned.
- D-Galacturonate [extracellular space] ⇌ D-Galacturonate [periplasm]. D-galacturonate transport via diffusion (extracellular to periplasm), encoded by WP_060817656.1 or WP_082850431.1.
- D-Glucose [extracellular space] ⇌ D-Glucose [periplasm]. Glucose transport via diffusion (extracellular to periplasm), encoded by WP_060818085.1.
- D-Glucuronate [extracellular space] ⇌ D-Glucuronate [periplasm]. D-glucuronat transport via diffusion (extracellular to periplasm), encoded by WP_060817656.1 or WP_082850431.1.
- L-Glutamine [extracellular space] ⇌ L-Glutamine [periplasm]. L-glutamine transport via diffusion (extracellular to periplasm), no gene assigned.
- Glycine betaine [extracellular space] ⇌ Glycine betaine [periplasm]. Glycine betaine transport via diffusion (extracellular to periplasm), no gene assigned.
- Glycerol 2-phosphate [extracellular space] ⇌ Glycerol 2-phosphate [periplasm]. Glycerol-2-phosphate transport via diffusion (extracellular to periplasm), no gene assigned.
- Glycerol [extracellular space] ⇌ Glycerol [periplasm]. Glycerol transport via diffusion (extracellular to periplasm), encoded by WP_060817656.1 or WP_060818085.1 or WP_082850431.1.
- Reduced glutathione [extracellular space] ⇌ Reduced glutathione [periplasm]. Glutathione transport via diffusion (extracellular to periplasm), no gene assigned.
- H2O [extracellular space] ⇌ H2O [periplasm]. H2O transport via diffusion (extracellular to periplasm), encoded by WP_060817656.1 or WP_060818552.1 or WP_060856098.1 or WP_082850431.1 (can also be spontaneous).
- H2 [extracellular space] ⇌ H2 [periplasm]. Hydrogen transport via diffusion (extracellular to periplasm), encoded by WP_060817656.1 or WP_082850431.1.
- 3-hydroxycinnamic acid [extracellular space] ⇌ 3-hydroxycinnamic acid [periplasm]. 3-hydroxycinnamic acid transport via diffusion (extracellular to periplasm), no gene assigned.
- L-Histidine [extracellular space] ⇌ L-Histidine [periplasm]. L-histidine transport via diffusion (extracellular to periplasm), no gene assigned.
- H+ [extracellular space] ⇌ H+ [periplasm]. Proton transport via diffusion (extracellular to periplasm), encoded by WP_060817656.1 or WP_082850431.1.
- Hypoxanthine [extracellular space] ⇌ Hypoxanthine [periplasm]. Hypoxanthine transport via diffusion (extracellular to periplasm), encoded by WP_060817656.1 or WP_082850431.1.
- Isocitrate [extracellular space] ⇌ Isocitrate [periplasm]. Citrate transport via diffusion extracellular to periplasm, no gene assigned.
- L-Isoleucine [extracellular space] ⇌ L-Isoleucine [periplasm]. L-isoleucine transport via diffusion (extracellular to periplasm), encoded by WP_060817656.1 or WP_082850431.1.
- Isethionic acid [extracellular space] ⇌ Isethionic acid [periplasm]. Isethionate transport via diffusion (extracellular to periplasm), encoded by WP_060817656.1 or WP_082850431.1.
- Potassium [extracellular space] ⇌ Potassium [periplasm]. Potassium transport via diffusion (extracellular to periplasm), encoded by WP_060817656.1 or WP_082850431.1.
- L-Leucine [extracellular space] ⇌ L-Leucine [periplasm]. L-leucine transport via diffusion (extracellular to periplasm), encoded by WP_060817656.1 or WP_082850431.1.
- L-Lactate [extracellular space] ⇌ L-Lactate [periplasm]. L-lactate transport via diffusion (extracellular to periplasm), no gene assigned.
- L-Lysine [extracellular space] ⇌ L-Lysine [periplasm]. L-lysine transport via diffusion (extracellular to periplasm), encoded by WP_060817656.1 or WP_082850431.1.
- D-Malate [extracellular space] ⇌ D-Malate [periplasm]. D-Malate transport via diffusion (extracellular to periplasm), no gene assigned.
- L-Malate [extracellular space] ⇌ L-Malate [periplasm]. Malate transport via diffusion (extracellular to periplasm), no gene assigned.
- Melibiose [extracellular space] ⇌ Melibiose [periplasm]. Melibiose transport via diffusion (extracellular to periplasm), no gene assigned.
- Methanol [extracellular space] ⇌ Methanol [periplasm]. Methanol transport via diffusion (extracellular to periplasm), encoded by WP_060817656.1 or WP_082850431.1.
- Magnesium [extracellular space] ⇌ Magnesium [periplasm]. Magnesium (Mg+2) transport via diffusion (extracellular to periplasm), encoded by WP_060817656.1 or WP_082850431.1.
- Mn2+ [extracellular space] ⇌ Mn2+ [periplasm]. Manganese (Mn+2) transport via diffusion (extracellular to periplasm), encoded by WP_060817656.1 or WP_082850431.1.
- Molybdate [extracellular space] ⇌ Molybdate [periplasm]. Molybdate transport via diffusion (extracellular to periplasm), encoded by WP_060817656.1 or WP_082850431.1.
- Methanesulfonate [extracellular space] ⇌ Methanesulfonate [periplasm]. Methanesulfonate transport via diffusion (extracellular to periplasm), encoded by WP_060817656.1 or WP_082850431.1.
- Sodium [extracellular space] ⇌ Sodium [periplasm]. Sodium transport via diffusion (extracellular to periplasm), encoded by WP_060817656.1 or WP_082850431.1.
- Ammonium [extracellular space] ⇌ Ammonium [periplasm]. Ammonia transport via diffusion (extracellular to periplasm), encoded by WP_060817656.1 or WP_082850431.1 (can also be spontaneous).
- Nickel [extracellular space] ⇌ Nickel [periplasm]. Nickel transport via diffusion (extracellular to periplasm), encoded by WP_060817656.1 or WP_082850431.1.
- Nitrite [extracellular space] ⇌ Nitrite [periplasm]. Nitrite transport via diffusion (extracellular to periplasm), encoded by WP_060817656.1 or WP_082850431.1.
- Nitrate [extracellular space] ⇌ Nitrate [periplasm]. Nitrate transport via diffusion (extracellular to periplasm), encoded by WP_060817656.1 or WP_082850431.1.
- Oxaloacetate [extracellular space] ⇌ Oxaloacetate [periplasm]. Oxaloacetate transport via diffusion extracellular to periplasm (EC 5.3.2.2), no gene assigned.
- Octanoate (n-C8:0) [extracellular space] ⇌ Octanoate (n-C8:0) [periplasm]. Octanoate transport via diffusion (extracellular to periplasm), no gene assigned.
- Ornithine [extracellular space] ⇌ Ornithine [periplasm]. Ornithine transport via diffusion (extracellular to periplasm), no gene assigned.
- Orotate [extracellular space] ⇌ Orotate [periplasm]. Orotate transport via diffusion (extracellular to periplasm), no gene assigned.
- L-Phenylalanine [extracellular space] ⇌ L-Phenylalanine [periplasm]. L-phenylalanine transport via diffusion (extracellular to periplasm), no gene assigned.
- Phosphate [extracellular space] ⇌ Phosphate [periplasm]. Phosphate transport via diffusion (extracellular to periplasm), encoded by WP_060817656.1 or WP_082850431.1.
- Propionate (n-C3:0) [extracellular space] ⇌ Propionate (n-C3:0) [periplasm]. Propionate transport via diffusion, encoded by WP_060817656.1 or WP_082850431.1.
- L-Prolinylglycine [extracellular space] ⇌ L-Prolinylglycine [periplasm]. L-Prolinylglycine transport via diffusion (extracellular to periplasm), no gene assigned.
- Putrescine [extracellular space] ⇌ Putrescine [periplasm]. Putrescine transport via diffusion (extracellular to periplasm), no gene assigned.
- Pyridoxamine [extracellular space] ⇌ Pyridoxamine [periplasm]. Pyridoxamine transport via diffusion (extracellular), no gene assigned.
- Pyruvate [extracellular space] ⇌ Pyruvate [periplasm]. Pyruvate transport via diffusion (extracellular to periplasm), encoded by WP_060817656.1 or WP_082850431.1.
- Raffinose [extracellular space] ⇌ Raffinose [periplasm]. Raffinose transport transport via diffusion extracellular to periplasm, encoded by WP_060817639.1.
- D-Ribose [extracellular space] ⇌ D-Ribose [periplasm]. Ribose transport via diffusion (extracellular to periplasm), no gene assigned.
- Shikimate [extracellular space] ⇌ Shikimate [periplasm]. Shikimate transport via diffusion (extracellular to periplasm), no gene assigned.
- Sulfite [extracellular space] ⇌ Sulfite [periplasm]. Sulfite transport via diffusion (extracellular to periplasm), encoded by WP_060817656.1 or WP_082850431.1.
- Sulfate [extracellular space] ⇌ Sulfate [periplasm]. Sulfate transport via diffusion (extracellular to periplasm), encoded by WP_060817656.1 or WP_082850431.1.
- Sulfoacetate [extracellular space] ⇌ Sulfoacetate [periplasm]. Sulfoaceate transport via diffusion (extracellular to periplasm), encoded by WP_060817656.1 or WP_082850431.1.
- Taurine [extracellular space] ⇌ Taurine [periplasm]. Taurine transport via diffusion (extracellular to periplasm), encoded by WP_060817656.1 or WP_082850431.1.
- Thiosulfate [extracellular space] ⇌ Thiosulfate [periplasm]. Thiosulfate transport via diffusion (extracellular to periplasm), encoded by WP_060817656.1 or WP_082850431.1.
- L-Valine [extracellular space] ⇌ L-Valine [periplasm]. L-valine transport via diffusion (extracellular to periplasm), encoded by WP_060817656.1 or WP_082850431.1.
- D-Xylose [extracellular space] ⇌ D-Xylose [periplasm]. D-xylose transport via diffusion (extracellular to periplasm), no gene assigned.
- Zinc [extracellular space] ⇌ Zinc [periplasm]. Zinc (Zn+2) transport via diffusion (extracellular to periplasm), encoded by WP_060817656.1 or WP_082850431.1.

Genes: WP_060817639.1, WP_060817656.1, WP_082850431.1, WP_060818085.1, WP_060818552.1, WP_060856098.1